Glycolysis in Xanthomonas albilineans GPE PC73

Class: Carbohydrate degradation. Proteins placed by automatic annotation (unreviewed entries).

Sub-pathway: D-glyceraldehyde 3-phosphate and glycerone phosphate from D-glucose
Step 2 of 4: glucose-6-phosphate isomerase (EC 5.3.1.9). Genes: pgi (XALc_1208, D2U9Y9)
  alpha-D-glucose 6-phosphate = beta-D-fructose 6-phosphate [RHEA:11816]
Step 3 of 4: diphosphate--fructose-6-phosphate 1-phosphotransferase (EC 2.7.1.90). Genes: pfkA (XALc_0767, D2UBR3)
  beta-D-fructose 6-phosphate + diphosphate = beta-D-fructose 1,6-bisphosphate + phosphate + H(+) [RHEA:13613]
Step 4 of 4: fructose-bisphosphate aldolase (EC 4.1.2.13). Genes: XALc_2301 (D2UF25)
  beta-D-fructose 1,6-bisphosphate = D-glyceraldehyde 3-phosphate + dihydroxyacetone phosphate [RHEA:14729]

Sub-pathway: D-glyceraldehyde 3-phosphate from glycerone phosphate
Step 1 of 1: triose-phosphate isomerase (EC 5.3.1.1). Genes: tpiA (XALc_0996, D2UCQ6)
  D-glyceraldehyde 3-phosphate = dihydroxyacetone phosphate [RHEA:18585]

Sub-pathway: pyruvate from D-glyceraldehyde 3-phosphate
Step 2 of 5: phosphoglycerate kinase (EC 2.7.2.3). Genes: pgk (XALc_2305, D2U956)
  (2R)-3-phosphoglycerate + ATP = (2R)-3-phospho-glyceroyl phosphate + ADP [RHEA:14801]
Step 3 of 5: phosphoglycerate mutase (2,3-diphosphoglycerate-dependent) (EC 5.4.2.11); phosphoglycerate mutase (2,3-diphosphoglycerate-independent) (EC 5.4.2.12). Genes: gpmA (XALc_2067, D2UEH7)
  (2R)-2-phosphoglycerate = (2R)-3-phosphoglycerate [RHEA:15901]
Step 4 of 5: phosphopyruvate hydratase (EC 4.2.1.11). Genes: eno (XALc_1151, D2UD81)
  (2R)-2-phosphoglycerate = phosphoenolpyruvate + H2O [RHEA:10164]
Step 5 of 5: pyruvate kinase (EC 2.7.1.40). Genes: XALc_2303 (D2U954)
  pyruvate + ATP = phosphoenolpyruvate + ADP + H(+) [RHEA:18157]
